Organism: Pelistega indica. Proteins placed by automatic annotation (unreviewed entries).

Sub-pathway: FMN from riboflavin (ATP route)
Step 1 of 1: riboflavin kinase (EC 2.7.1.26); FAD synthase (EC 2.7.7.2). Genes: V757_04235 (V8G7B5)
  riboflavin + ATP = FMN + ADP + H(+) [RHEA:14357]
  FMN + ATP + H(+) = FAD + diphosphate [RHEA:17237]

Pathway: FMN biosynthesis (cofactor biosynthesis) in Pelistega indica.
